GMP biosynthesis in Stutzerimonas zhaodongensis

Class: Purine metabolism. Proteins placed by automatic annotation (unreviewed entries).

Sub-pathway: GMP from XMP (L-Gln route)
Step 1 of 1: GMP synthase (glutamine-hydrolyzing) (EC 6.3.5.2). Genes: guaA (EA797_07310, A0A3M2HXG4)
  XMP + L-glutamine + ATP + H2O = GMP + L-glutamate + AMP + diphosphate + 2 H(+) [RHEA:11680]
